# Carbohydrate metabolism > starch metabolism > degradation > hydrolysis and phosphorolysis > starch-debranching activities > pullulanase (PU1)

Organism: Zea mays
Source: MapMan bin assignment (PLAZA 5.0)

Genes assigned to this bin (1):
- LOC541711 (pullulanase-type starch debranching enzyme 1)

Identifier: 3.2.3.3.2.2
Parent bin: Carbohydrate metabolism > starch metabolism > degradation > hydrolysis and phosphorolysis > starch-debranching activities
